Phytic acid biosynthesis

Organism: Synechocystis sp. PCC 6803
Source: Plant Reactome R-SPC-9640027; GO: myo-inositol hexakisphosphate biosynthetic process (GO:0010264)

Inferred computationally, by protein orthology, from the curated rice pathway; names of forms and residue numbers follow that pathway's proteins.

Parent pathway: Secondary metabolism
Child pathways:
- Phytic acid biosynthesis (lipid-independent)

Genes (sub-pathways included) (1): suhB